GDP-L-galactose biosynthesis

Organism: Prunus persica
Source: PpersicaCyc enzyme list, placed on PMN pathways by enzyme name (computationally predicted pathway/genome database)
The source copy stores no step order; order and directions below are inferred from shared metabolites.

Steps:
1. GDP-β-L-gulose <=> GDP-α-D-mannose (EC 5.1.3; RXN-7771)
   no enzyme is linked to this step in the database
2. GDP-α-D-mannose <=> GDP-β-L-galactose (EC 5.1.3.18; RXN-1882)
   enzyme: GDP-D-mannose:GDP-L-gulose epimerase, encoded by Prupe.6G342800, Prupe.1G374300, Prupe.1G025100

Genes (3): Prupe.6G342800, Prupe.1G374300, Prupe.1G025100

Identifier: PWY-5115
Pathway class: GDP-sugar Biosynthesis
Linked pathways: GDP-α-D-mannose -> GDP-mannose biosynthesis; GDP-β-L-galactose -> L-ascorbate biosynthesis I (L-galactose pathway)
Evidence in the reference record: computational

Summary (from the reference record of this pathway):
General Information: GDP-L-galactose is a nucleotide-sugar that is used as biosynthetic precursor of L-galactosyl residues in polysaccharides and oligosaccharides in plants [PMID 15134748, 14991405]. The L-galactosyl residues of cell wall polysaccharides, as well as those of glycoproteins only represent relatively minor components of those compounds, which helps explain the relative scarcity of information available concerning their biosynthesis. Importantly, GDP-L-galactose is also used in L-ascorbate biosynthesis I (L-galactose pathway) in plants. Enzymatic steps: The key enzyme for the conversion of GDP-D-mannose to GDP-L-galactose is the bifunctional GDP-D-mannose 3",5"-epimerase (GME) which catalyzes the reversible, dual epimerization of GDP-D-mannose into both GDP-L-galactose and GDP-L-gulose [PMID 12954627, 16413588].
